Carbohydrate metabolism > nucleotide sugar biosynthesis > UDP-D-glucuronic acid biosynthesis > myo-inositol oxidation pathway (MIOP) > D-glucuronic acid kinase
Triticum dicoccoides, MapMan bin assignment (PLAZA 5.0)

Identifier: 3.13.3.2.2
Parent bin: Carbohydrate metabolism > nucleotide sugar biosynthesis > UDP-D-glucuronic acid biosynthesis > myo-inositol oxidation pathway (MIOP)

Genes assigned to this bin (2):
- TRIDC6AG008780
- TRIDC6BG013180
